Sphingolipid metabolism - Monomorium pharaonis (pharaoh ant)
KEGG pathway mpha00600
Organism: Monomorium pharaonis (pharaoh ant) (Eukaryotes > Animals > Insects > Hymenoptera)
Derived from the reference map by orthology, which does not show that the pathway is active here.
Class: Metabolism > Lipid metabolism

Sphingosine biosynthesis (module M00099, complete in this genome):
(1) Palmitoyl-CoA => 3-Dehydrosphinganine. Palmitoyl-CoA + L-Serine <=> 3-Dehydrosphinganine + CoA + CO2 (R01281, EC 2.3.1.50). Catalysed by serine palmitoyltransferase: lace (105832967), Spt-I (105833613).
(2) 3-Dehydrosphinganine => Sphinganine. Sphinganine + NADP+ <=> 3-Dehydrosphinganine + NADPH + H+ (R02978, EC 1.1.1.102). Catalysed by 3-dehydrosphinganine reductase: Kdsr (105829135).
(3) Sphinganine => Dihydroceramide. Acyl-CoA + Sphinganine <=> CoA + Dihydroceramide (R06517, EC 2.3.1.291). Catalysed by sphingoid base N-palmitoyltransferase: schlank (105834422).
(4) Dihydroceramide => N-Acylsphingosine. Dihydroceramide + 2 Ferrocytochrome b5 + Oxygen + 2 H+ <=> N-Acylsphingosine + 2 Ferricytochrome b5 + 2 H2O (R06519, EC 1.14.19.17). Catalysed by sphingolipid 4-desaturase/C4-monooxygenase: ifc (105834843).
(5) N-Acylsphingosine => Sphingosine. N-Acylsphingosine + H2O <=> Fatty acid + Sphingosine (R01494, EC 3.5.1.23). Catalysed by alkaline ceramidase: bwa (105832857); neutral ceramidase: CDase (105833238).

Sphingosine degradation (module M00100, complete in this genome):
(1) Sphingosine => Sphingosine 1-phosphate. Sphingosine + ATP <=> Sphingosine 1-phosphate + ADP (R01926, EC 2.7.1.91). Catalysed by sphingosine kinase: Sk2 (105836903).
(2) Sphingosine 1-phosphate => Ethanolamine phosphate. Sphingosine 1-phosphate <=> Ethanolamine phosphate + Hexadecenal (R06516, EC 4.1.2.27). Catalysed by sphinganine-1-phosphate aldolase: Sply (105833055).

Further reactions:
N-Acylsphingosine => Glucosylceramide. UDP-glucose + N-Acylsphingosine <=> UDP + Glucosylceramide (R01497, EC 2.4.1.80). Catalysed by ceramide glucosyltransferase: GlcT (105840411).
Dihydroceramide => Sphinganine. Dihydroceramide + H2O <=> Fatty acid + Sphinganine (R06518, EC 3.5.1.23). Catalysed by neutral ceramidase: CDase.
Sphinganine => Sphinganine 1-phosphate. ATP + Sphinganine <=> ADP + Sphinganine 1-phosphate (R02976, EC 2.7.1.91). Catalysed by sphingosine kinase: Sk2.
Sphinganine 1-phosphate => Ethanolamine phosphate. Sphinganine 1-phosphate <=> Ethanolamine phosphate + Hexadecanal (R02464, EC 4.1.2.27). Catalysed by sphinganine-1-phosphate aldolase: Sply.
Sphinganine 1-phosphate => Sphinganine. Sphinganine 1-phosphate + H2O <=> Sphinganine + Orthophosphate (R06520, EC 3.1.3.4). Catalysed by phospholipid phosphatase: 105829990; sphingosine-1-phosphate phosphatase 1: 105827809.
Phytoceramide => Phytosphingosine. Phytoceramide + H2O <=> Fatty acid + Phytosphingosine (R06528, EC 3.5.1.23). Catalysed by neutral ceramidase: CDase.
N-Acylsphingosine => Ceramide 1-phosphate. ATP + N-Acylsphingosine <=> ADP + Ceramide 1-phosphate (R01495, EC 2.7.1.138). Catalysed by ceramide kinase: Cerk (105829938).
Ceramide 1-phosphate => N-Acylsphingosine. Ceramide 1-phosphate + H2O <=> N-Acylsphingosine + Orthophosphate (R06522, EC 3.1.3.4). Catalysed by phospholipid phosphatase: 105829990; sphingosine-1-phosphate phosphatase 1: 105827809.
N-Acylsphingosine => Ceramide phosphoethanolamine. CDP-ethanolamine + N-Acylsphingosine <=> CMP + Ceramide phosphoethanolamine (R01503, EC 2.7.8.48). Catalysed by ceramide phosphoethanolamine synthase: 105830809.
Sphingomyelin => N-Acylsphingosine. Sphingomyelin + H2O <=> N-Acylsphingosine + Choline phosphate (R02541, EC 3.1.4.12). Catalysed by sphingomyelin phosphodiesterase: 105835982, 114253702; sphingomyelin phosphodiesterase 2: nSMase (105833655); sphingomyelin phosphodiesterase 4: 105840285.
N-Acylsphingosine <=> Sphingomyelin. N-Acylsphingosine + Phosphatidylcholine <=> Sphingomyelin + 1,2-Diacyl-sn-glycerol (R08969, EC 2.7.8.27). Catalysed by sphingomyelin synthase / ceramide phosphoethanolamine synthase / phosphatidylethanolamine phospholipase C: 105835730.
N-Acylsphingosine => Ceramide phosphoethanolamine. Phosphatidylethanolamine + N-Acylsphingosine <=> Ceramide phosphoethanolamine + 1,2-Diacyl-sn-glycerol (R13541, EC 2.7.8.48). Catalysed by sphingomyelin synthase / ceramide phosphoethanolamine synthase / phosphatidylethanolamine phospholipase C: 105835730; ceramide phosphoethanolamine synthase / phosphatidylethanolamine phospholipase C: SMSr (105831912).
Sphingosine => N-Acylsphingosine. Acyl-CoA + Sphingosine <=> CoA + N-Acylsphingosine (R01496, EC 2.3.1.291). Catalysed by sphingoid base N-palmitoyltransferase: schlank.
Glucosylceramide => N-Acylsphingosine. Glucosylceramide + H2O <=> D-Glucose + N-Acylsphingosine (R01498, EC 3.2.1.45). Catalysed by glucosylceramidase: 105828778, 105832413.
Lactosylceramide => Glucosylceramide. Lactosylceramide + H2O <=> Glucosylceramide + D-Galactose (R03355, EC 3.2.1.23). Catalysed by beta-galactosidase: 105829953.
Gangliotriaosylceramide-II3 sulfate => Lactosylceramide sulfate. Gangliotriaosylceramide-II3 sulfate + H2O <=> Lactosylceramide sulfate + N-Acetyl-D-galactosamine (R12963, EC 3.2.1.52). Catalysed by hexosaminidase: Hexo1 (105835067), 105839469.
Sphingosine 1-phosphate => Sphingosine. Sphingosine 1-phosphate + H2O <=> Sphingosine + Orthophosphate (R06521, EC 3.1.3.4). Catalysed by phospholipid phosphatase: 105829990; sphingosine-1-phosphate phosphatase 1: 105827809.
Globoside => alpha-D-Galactosyl-(1->4)-beta-D-galactosyl-(1->4)-beta-D-glucosyl-(1<->1)-ceramide. alpha-D-Galactosyl-(1->4)-beta-D-galactosyl-(1->4)-beta-D-glucosyl-(1<->1)-ceramide + N-Acetyl-D-galactosamine <=> Globoside + H2O (R04184, EC 3.2.1.52). Catalysed by hexosaminidase: Hexo1, 105839469.
D-Galactosyl-N-acetyl-D-galactosaminyl-(N-acetylneuraminyl)-D-galactosyl-D-glucosylceramide => N-Acetyl-D-galactosaminyl-(N-acetylneuraminyl)-D-galactosyl-D-glucosylceramide. D-Galactosyl-N-acetyl-D-galactosaminyl-(N-acetylneuraminyl)-D-galactosyl-D-glucosylceramide + H2O <=> N-Acetyl-D-galactosaminyl-(N-acetylneuraminyl)-D-galactosyl-D-glucosylceramide + D-Galactose (R04633, EC 3.2.1.23). Catalysed by beta-galactosidase: 105829953.
N-Acetyl-D-galactosaminyl-(N-acetylneuraminyl)-D-galactosyl-D-glucosylceramide => GM3. N-Acetyl-D-galactosaminyl-(N-acetylneuraminyl)-D-galactosyl-D-glucosylceramide + H2O <=> GM3 + N-Acetyl-D-galactosamine (R04586, EC 3.2.1.52). Catalysed by hexosaminidase: Hexo1, 105839469.
GA1 => GA2. GA1 + H2O <=> GA2 + D-Galactose (R05112, EC 3.2.1.23). Catalysed by beta-galactosidase: 105829953.
GA2 => Lactosylceramide. GA2 + H2O <=> Lactosylceramide + N-Acetyl-D-galactosamine (R03492, EC 3.2.1.52). Catalysed by hexosaminidase: Hexo1, 105839469.
D-Glucosylsphingosine => Sphingosine. D-Glucosylsphingosine + H2O <=> D-Glucose + Sphingosine (R13178, EC 3.2.1.45). Catalysed by glucosylceramidase: 105828778, 105832413.

Other genes on the map:
Sap-r (105829568): prosaposin [K12382]

Modules complete in this genome:
Sphingosine biosynthesis (M00099)
Sphingosine degradation (M00100)
Ceramide biosynthesis (M00094)
